Poly(ribitol phosphate) teichoic acid biosynthesis in Listeria welshimeri serovar 6b str. SLCC5334

Class: Cell wall biogenesis. Proteins placed by automatic annotation (unreviewed entries).

Member: D-ribitol-5-phosphate cytidylyltransferase (EC 2.7.7.40). Genes: tarI (lwe1061, A0AHJ7)
  D-ribitol 5-phosphate + CTP + H(+) = CDP-L-ribitol + diphosphate [RHEA:12456]
Member: ribitol-5-phosphate 2-dehydrogenase (NADP(+)) (EC 1.1.1.405). Genes: tarJ (lwe1062, A0AHJ8)
  D-ribitol 5-phosphate + NADP(+) = D-ribulose 5-phosphate + NADPH + H(+) [RHEA:19921]
